Organism: Tripterygium wilfordii
Source: MapMan bin assignment (PLAZA 5.0)

Genes assigned to this bin (2):
- TWI34G0611
- TWI60G0518

MapMan bin: Protein modification > glycosylation > N-linked glycosylation > complex N-glycan maturation > class-II glucosidase II heterodimer > subunit beta
Identifier: 18.1.1.6.2.2
Parent bin: Protein modification > glycosylation > N-linked glycosylation > complex N-glycan maturation > class-II glucosidase II heterodimer
